A KEGG organism pathway
Organism: Peromyscus leucopus (white-footed mouse) (Eukaryotes > Animals > Mammals > Rodents)
Projected from a reference pathway through KEGG orthologs, so not all of it need apply to this organism.

Reaction sequence 1:
Step 1: Lactosylceramide => GM3. CMP-N-acetylneuraminate + Lactosylceramide <=> CMP + GM3 (R05937, EC 2.4.3.9). Catalysed by lactosylceramide alpha-2,3-sialyltransferase (sialyltransferase 9): St3gal5 (114685874).
Step 2: GM3 => GD3. CMP-N-acetylneuraminate + GM3 <=> CMP + GD3 (R05940, EC 2.4.3.8). Catalysed by alpha-N-acetylneuraminate alpha-2,8-sialyltransferase (sialyltransferase 8A): St8sia1 (114700282).
Step 3: GD3 => GT3. CMP-N-acetylneuraminate + GD3 <=> CMP + GT3 (R05947, EC 2.4.3.8). Catalysed by alpha-N-acetyl-neuraminate alpha-2,8-sialyltransferase (sialyltransferase 8E): St8sia5 (114694890); alpha-N-acetylneuraminate alpha-2,8-sialyltransferase (sialyltransferase 8A): St8sia1.

Further reactions:
- Lactosylceramide => GA2. UDP-N-acetyl-D-galactosamine + Lactosylceramide <=> UDP + GA2 (R05938, EC 2.4.1.92). Catalysed by (N-Acetylneuraminyl)-galactosylglucosylceramide N-acetylgalactosaminyltransferase: B4galnt1 (114704807).
- GA2 => Asialo-GM1. UDP-D-galactose + GA2 <=> UDP + Asialo-GM1 (R05956, EC 2.4.1.62). Catalysed by ganglioside galactosyltransferase: B3galt4 (114706130).
- Asialo-GM1 => GM1b. CMP-N-acetylneuraminate + Asialo-GM1 <=> CMP + GM1b (R05957, EC 2.4.3.2). Catalysed by beta-galactoside alpha-2,3-sialyltransferase (sialyltransferase 4A): St3gal1 (114697712); beta-galactoside alpha-2,3-sialyltransferase (sialyltransferase 4B): St3gal2 (114708059).
- GM1b => GD1c. CMP-N-acetylneuraminate + GM1b <=> CMP + GD1c (R05958). Catalysed by alpha-N-acetyl-neuraminate alpha-2,8-sialyltransferase (sialyltransferase 8E): St8sia5.
- GM1b => GD1a. CMP-N-acetylneuraminate + GM1b <=> CMP + GD1a (R05959, EC 2.4.3.7). Catalysed by N-acetylgalactosaminide alpha-2,6-sialyltransferase (sialyltransferase 7C): St6galnac3 (114699850); N-acetylgalactosaminide alpha-2,6-sialyltransferase (sialyltransferase 7D): St6galnac4 (114703806); N-acetylgalactosaminide alpha-2,6-sialyltransferase (sialyltransferase 7E): St6galnac5 (114699848); N-acetylgalactosaminide alpha-2,6-sialyltransferase (sialyltransferase 7F): St6galnac6 (114703809).
- GM3 => GM2. UDP-N-acetyl-D-galactosamine + GM3 <=> UDP + GM2 (R05939, EC 2.4.1.92). Catalysed by (N-Acetylneuraminyl)-galactosylglucosylceramide N-acetylgalactosaminyltransferase: B4galnt1.
- GM2 => GM1. UDP-D-galactose + GM2 <=> UDP + GM1 (R05941, EC 2.4.1.62). Catalysed by ganglioside galactosyltransferase: B3galt4.
- GM1 => GD1a. CMP-N-acetylneuraminate + GM1 <=> CMP + GD1a (R05942, EC 2.4.3.2). Catalysed by beta-galactoside alpha-2,3-sialyltransferase (sialyltransferase 4A): St3gal1; beta-galactoside alpha-2,3-sialyltransferase (sialyltransferase 4B): St3gal2.
- GD1a => GT1a. CMP-N-acetylneuraminate + GD1a <=> CMP + GT1a (R05943, EC 2.4.3.-). Catalysed by alpha-N-acetyl-neuraminate alpha-2,8-sialyltransferase (sialyltransferase 8E): St8sia5.
- GD1a => GT1aalpha. CMP-N-acetylneuraminate + GD1a <=> CMP + GT1aalpha (R05945). Catalysed by N-acetylgalactosaminide alpha-2,6-sialyltransferase (sialyltransferase 7F): St6galnac6.
- GM1 => GM2. GM1 + H2O <=> GM2 + D-Galactose (R06010, EC 3.2.1.23). Catalysed by beta-galactosidase: Glb1 (114709243).
- GM2 => GM3. GM2 + H2O <=> GM3 + N-Acetyl-D-galactosamine (R06004, EC 3.2.1.52). Catalysed by hexosaminidase: Hexb (114694692), Hexa (114708920).
- GD3 => GD2. UDP-N-acetyl-D-galactosamine + GD3 <=> UDP + GD2 (R05946, EC 2.4.1.92). Catalysed by (N-Acetylneuraminyl)-galactosylglucosylceramide N-acetylgalactosaminyltransferase: B4galnt1.
- GD2 => GD1b. UDP-D-galactose + GD2 <=> UDP + GD1b (R05948, EC 2.4.1.62). Catalysed by ganglioside galactosyltransferase: B3galt4.
- GD1b => GT1b. CMP-N-acetylneuraminate + GD1b <=> CMP + GT1b (R05949, EC 2.4.3.2). Catalysed by beta-galactoside alpha-2,3-sialyltransferase (sialyltransferase 4A): St3gal1; beta-galactoside alpha-2,3-sialyltransferase (sialyltransferase 4B): St3gal2.
- GT1b => GQ1b. CMP-N-acetylneuraminate + GT1b <=> CMP + GQ1b (R05950, EC 2.4.99.-). Catalysed by alpha-N-acetyl-neuraminate alpha-2,8-sialyltransferase (sialyltransferase 8E): St8sia5.
- GT1b => GQ1balpha. CMP-N-acetylneuraminate + GT1b <=> CMP + GQ1balpha (R05951). Catalysed by N-acetylgalactosaminide alpha-2,6-sialyltransferase (sialyltransferase 7F): St6galnac6.
- GT3 => GT2. UDP-N-acetyl-D-galactosamine + GT3 <=> UDP + GT2 (R05952, EC 2.4.1.92). Catalysed by (N-Acetylneuraminyl)-galactosylglucosylceramide N-acetylgalactosaminyltransferase: B4galnt1.
- GT2 => GT1c. UDP-D-galactose + GT2 <=> UDP + GT1c (R05953, EC 2.4.1.62). Catalysed by ganglioside galactosyltransferase: B3galt4.

Other genes on the map:
- Slc33a1 (114710384): acetyl-coenzyme A transporter 1 isoform X1 [K03372; EC 2.3.1.-]

Name of this pathway: Glycosphingolipid biosynthesis - ganglio series - Peromyscus leucopus (white-footed mouse)
KEGG pathway pleu00604
Class: Metabolism > Glycan biosynthesis and metabolism

Modules complete in this genome:
- Glycosphingolipid biosynthesis, ganglio series, LacCer => GT3 (M00069)
